Organism: Acidocella aminolytica 101 = DSM 11237. Proteins placed by automatic annotation (unreviewed entries).

Member: enoyl-[acyl-carrier-protein] reductase (NADH) (EC 1.3.1.9). Genes: Aam_020_147 (A0A0D6PDV6), Aam_091_005 (A0A0D6PJJ4)
  a 2,3-saturated acyl-[ACP] + NAD(+) = a (2E)-enoyl-[ACP] + NADH + H(+) [RHEA:10240]
Member: beta-ketoacyl-[acyl-carrier-protein] synthase III (EC 2.3.1.180). Genes: fabH (Aam_005_052, A0A0D6PBS5)
  malonyl-[ACP] + acetyl-CoA + H(+) = 3-oxobutanoyl-[ACP] + CO2 + CoA [RHEA:12080]
Member: 3-oxoacyl-[acyl-carrier-protein] reductase (EC 1.1.1.100). Genes: Aam_047_071 (A0A0D6PFG2)
  a (3R)-hydroxyacyl-[ACP] + NADP(+) = a 3-oxoacyl-[ACP] + NADPH + H(+) [RHEA:17397]
Member: beta-ketoacyl-[acyl-carrier-protein] synthase I (EC 2.3.1.41); beta-ketoacyl-[acyl-carrier-protein] synthase II (EC 2.3.1.179). Genes: Aam_047_073 (A0A0D6PFN6)
  a fatty acyl-[ACP] + malonyl-[ACP] + H(+) = a 3-oxoacyl-[ACP] + holo-[ACP] + CO2 [RHEA:22836]
  (9Z)-hexadecenoyl-[ACP] + malonyl-[ACP] + H(+) = 3-oxo-(11Z)-octadecenoyl-[ACP] + holo-[ACP] + CO2 [RHEA:55040]
Other members. Genes: Aam_034_069 (A0A0D6PDT9), acpP (Aam_047_072, A0A0D6PGI7)

Pathway: fatty acid biosynthesis (lipid metabolism) in Acidocella aminolytica 101 = DSM 11237.
